Lysine degradation - Equus asinus (ass)
KEGG pathway eai00310
Organism: Equus asinus (ass) (Eukaryotes > Animals > Mammals > Perissodactyla)
Derived from the reference map by orthology, which does not show that the pathway is active here.
Class: Metabolism > Amino acid metabolism

## Lysine degradation, lysine => saccharopine => acetoacetyl-CoA (module M00032, complete in this genome)
1. L-Lysine => N6-(L-1,3-Dicarboxypropyl)-L-lysine. N6-(L-1,3-Dicarboxypropyl)-L-lysine + NADP+ + H2O <=> L-Lysine + 2-Oxoglutarate + NADPH + H+ (R00716, EC 1.5.1.8). Catalysed by alpha-aminoadipic semialdehyde synthase: AASS (106829857).
2. N6-(L-1,3-Dicarboxypropyl)-L-lysine <=> L-2-Aminoadipate 6-semialdehyde. N6-(L-1,3-Dicarboxypropyl)-L-lysine + NAD+ + H2O <=> L-Glutamate + L-2-Aminoadipate 6-semialdehyde + NADH + H+ (R02313, EC 1.5.1.9). Catalysed by alpha-aminoadipic semialdehyde synthase: AASS.
3. L-2-Aminoadipate 6-semialdehyde => L-2-Aminoadipate. L-2-Aminoadipate 6-semialdehyde + NAD+ + H2O <=> L-2-Aminoadipate + NADH + H+ (R03102, EC 1.2.1.31). Catalysed by aldehyde dehydrogenase family 7 member A1: ALDH7A1 (106842819). Alternatively: L-2-Aminoadipate 6-semialdehyde + NADP+ + H2O <=> L-2-Aminoadipate + NADPH + H+ (R03103, EC 1.2.1.31). Catalysed by aldehyde dehydrogenase family 7 member A1: ALDH7A1.
4. L-2-Aminoadipate <=> 2-Oxoadipate. L-2-Aminoadipate + 2-Oxoglutarate <=> 2-Oxoadipate + L-Glutamate (R01939, EC 2.6.1.39). Catalysed by kynurenine/2-aminoadipate aminotransferase: AADAT (106843200).
5. 2-Oxoadipate + Enzyme N6-(lipoyl)lysine => [Dihydrolipoyllysine-residue succinyltransferase] S-glutaryldihydrolipoyllysine. 2-Oxoadipate + Enzyme N6-(lipoyl)lysine <=> [Dihydrolipoyllysine-residue succinyltransferase] S-glutaryldihydrolipoyllysine + CO2 (R01940, EC 1.2.4.-). Catalysed by 2-oxoadipate dehydrogenase E1 component: DHTKD1 (106836524). Alternatively: 2-Oxoadipate + Thiamin diphosphate <=> 4-Carboxy-1-hydroxybutyryl-ThPP + CO2 (R13166, EC 1.2.4.-). Catalysed by 2-oxoadipate dehydrogenase E1 component: DHTKD1. Then: 4-Carboxy-1-hydroxybutyryl-ThPP + Enzyme N6-(lipoyl)lysine <=> [Dihydrolipoyllysine-residue succinyltransferase] S-glutaryldihydrolipoyllysine + Thiamin diphosphate (R13167, EC 1.2.4.-). Catalysed by 2-oxoadipate dehydrogenase E1 component: DHTKD1.
6. [Dihydrolipoyllysine-residue succinyltransferase] S-glutaryldihydrolipoyllysine => Glutaryl-CoA. Glutaryl-CoA + Enzyme N6-(dihydrolipoyl)lysine <=> CoA + [Dihydrolipoyllysine-residue succinyltransferase] S-glutaryldihydrolipoyllysine (R02571, EC 2.3.1.61). Catalysed by 2-oxoglutarate dehydrogenase E2 component (dihydrolipoamide succinyltransferase): DLST (106827707).
Alternative to steps 5-6: 2-Oxoadipate => Glutaryl-CoA. 2-Oxoadipate + CoA + NAD+ <=> Glutaryl-CoA + CO2 + NADH + H+ (R01933, EC 1.2.1.-). Catalysed by dihydrolipoyl dehydrogenase: DLD (106825194); 2-oxoglutarate dehydrogenase E2 component (dihydrolipoamide succinyltransferase): DLST; 2-oxoadipate dehydrogenase E1 component: DHTKD1.
7. New starting compound: Enzyme N6-(dihydrolipoyl)lysine => Enzyme N6-(lipoyl)lysine. Enzyme N6-(dihydrolipoyl)lysine + NAD+ <=> Enzyme N6-(lipoyl)lysine + NADH + H+ (R07618, EC 1.8.1.4). Catalysed by dihydrolipoyl dehydrogenase: DLD.
8. From the product of step 6: Glutaryl-CoA => Crotonoyl-CoA. Glutaryl-CoA + Electron-transferring flavoprotein <=> Crotonoyl-CoA + Reduced electron-transferring flavoprotein + CO2 (R02488, EC 1.3.8.6). Catalysed by glutaryl-CoA dehydrogenase: GCDH (106844339).
9. Crotonoyl-CoA => (S)-3-Hydroxybutanoyl-CoA. (S)-3-Hydroxybutanoyl-CoA <=> Crotonoyl-CoA + H2O (R03026, EC 4.2.1.17). Catalysed by enoyl-CoA hydratase: ECHS1 (106841083); enoyl-CoA hydratase / 3-hydroxyacyl-CoA dehydrogenase / 3,2-trans-enoyl-CoA isomerase: EHHADH (106834502); enoyl-CoA hydratase / long-chain 3-hydroxyacyl-CoA dehydrogenase: HADHA (106840921).
10. (S)-3-Hydroxybutanoyl-CoA <=> Acetoacetyl-CoA. (S)-3-Hydroxybutanoyl-CoA + NAD+ <=> Acetoacetyl-CoA + NADH + H+ (R01975, EC 1.1.1.35). Catalysed by 3-hydroxyacyl-CoA dehydrogenase: HADH (106829815); enoyl-CoA hydratase / 3-hydroxyacyl-CoA dehydrogenase / 3,2-trans-enoyl-CoA isomerase: EHHADH.

## Further reactions
Acetoacetyl-CoA => Acetyl-CoA. 2 Acetyl-CoA <=> CoA + Acetoacetyl-CoA (R00238, EC 2.3.1.9). Catalysed by acetyl-CoA C-acetyltransferase: ACAT2 (106842039), ACAT1 (106843655).
L-Pipecolate => (S)-2,3,4,5-Tetrahydropyridine-2-carboxylate. L-Pipecolate + Oxygen <=> (S)-2,3,4,5-Tetrahydropyridine-2-carboxylate + Hydrogen peroxide (R02204, EC 1.5.3.7). Catalysed by sarcosine oxidase / L-pipecolate oxidase: PIPOX (106824605).
Protein lysine => Procollagen 5-hydroxy-L-lysine. Protein lysine + 2-Oxoglutarate + Oxygen <=> Procollagen 5-hydroxy-L-lysine + Succinate + CO2 (R03376, EC 1.14.11.4). Catalysed by procollagen-lysine,2-oxoglutarate 5-dioxygenase 1: PLOD1 (106836665); procollagen-lysine,2-oxoglutarate 5-dioxygenase 2: PLOD2 (106823925); lysyl hydroxylase/galactosyltransferase/glucosyltransferase: PLOD3 (106839342).
Procollagen 5-hydroxy-L-lysine => 5-(D-Galactosyloxy)-L-lysine-procollagen. UDP-alpha-D-galactose + Procollagen 5-hydroxy-L-lysine <=> UDP + 5-(D-Galactosyloxy)-L-lysine-procollagen (R03380, EC 2.4.1.50). Catalysed by collagen beta-1,O-galactosyltransferase: COLGALT1 (106830869), COLGALT2 (106836999); lysyl hydroxylase/galactosyltransferase/glucosyltransferase: PLOD3.
L-Hydroxylysine => 5-Phosphooxy-L-lysine. GTP + L-Hydroxylysine <=> GDP + 5-Phosphooxy-L-lysine (R03378, EC 2.7.1.81). Catalysed by hydroxylysine kinase: HYKK (106840831).
5-Phosphooxy-L-lysine => L-2-Aminoadipate 6-semialdehyde. 5-Phosphooxy-L-lysine + H2O <=> L-2-Aminoadipate 6-semialdehyde + Ammonia + Orthophosphate (R10270, EC 4.2.3.134). Catalysed by 5-phosphonooxy-L-lysine phospho-lyase: PHYKPL (106827133).
Protein lysine => Protein N6-methyl-L-lysine. Protein lysine + S-Adenosyl-L-methionine <=> Protein N6-methyl-L-lysine + S-Adenosyl-L-homocysteine (R03875, EC 2.1.1.354, 2.1.1.355, 2.1.1.356, 2.1.1.357, 2.1.1.359, 2.1.1.360, 2.1.1.361, 2.1.1.364, 2.1.1.367, 2.1.1.370, 2.1.1.371, 2.1.1.60). Catalysed by [histone H3]-lysine9 N-methyltransferase (ecotropic virus integration site 1 protein): MECOM (106834666); [histone H3]-lysine4 N-trimethyltransferase ASH1L: ASH1L (106828486); [histone H3]-lysine4 N-trimethyltransferase MLL1: KMT2A (106840333); [histone H3]-lysine4 N-trimethyltransferase MLL2: KMT2D (106836860); [histone H3]-lysine4 N-trimethyltransferase MLL3: KMT2C (106823334); [histone H3]-lysine4 N-trimethyltransferase MLL5: KMT2E (106825187); [histone H3]-lysine9 N-trimethyltransferase SUV39H: SUV39H1 (106827436), SUV39H2 (106840452); [histone H3]-lysine9 N-trimethyltransferase EHMT: EHMT2 (106822324), EHMT1 (106822761); [histone H3]-lysine4 N-trimethyltransferase SETD1: SETD1A (106831838), SETD1B (106842219); [histone H3]-lysine36 N-trimethyltransferase: SETD2 (106823246); [histone H3]-lysine36 N-dimethyltransferase NSD2: NSD2 (106823803); [histone H3]-lysine4 N-dimethyltransferase / [histone H3]-lysine27 N-dimethyltransferase: NSD3 (106824653); [histone H3]-lysine4/36 N-trimethyltransferase SMYD: SMYD1 (106838574), SMYD2 (106846818), SMYD3 (106846844); [histone H3]-lysine79 N-trimethyltransferase: DOT1L (106834163); [histone H4]-lysine20 N-methyltransferase SETD8: KMT5A (106842331); [histone H3]-lysine27 N-trimethyltransferase EZH2: EZH2 (106842131); [histone H3]-lysine4 N-methyltransferase: SETD7 (106838612); [histone H3]-lysine9 N-trimethyltransferase PRDM2: PRDM2 (106828015); [histone H3]-lysine36 N-dimethyltransferase SETMAR: 106848471; [histone H3]-lysine4 N-trimethyltransferase MLL4: KMT2B (106829152); [histone H3]-lysine36 N-dimethyltransferase NSD1: NSD1 (106827129); [histone H3]-lysine27 N-trimethyltransferase EZH1: EZH1 (106826432); [histone H3]-lysine9 N-trimethyltransferase SETDB2: SETDB2 (106829693); calmodulin-lysine N-methyltransferase: CAMKMT (106826146); [histone H4]-lysine20 N-methyltransferase PRDM6: PRDM6 (106842785); [histone H3]-lysine4 N-trimethyltransferase PRDM7/9: PRDM7 (123281791); [histone H3]-lysine9 N-methyltransferase: PRDM16 (106844756).
Protein N6-methyl-L-lysine => Protein N6,N6-dimethyl-L-lysine. S-Adenosyl-L-methionine + Protein N6-methyl-L-lysine <=> S-Adenosyl-L-homocysteine + Protein N6,N6-dimethyl-L-lysine (R04866, EC 2.1.1.354, 2.1.1.355, 2.1.1.356, 2.1.1.357, 2.1.1.359, 2.1.1.360, 2.1.1.362, 2.1.1.370, 2.1.1.371, 2.1.1.60). Catalysed by [histone H3]-lysine4 N-trimethyltransferase ASH1L: ASH1L; [histone H3]-lysine4 N-trimethyltransferase MLL1: KMT2A; [histone H3]-lysine4 N-trimethyltransferase MLL2: KMT2D; [histone H3]-lysine4 N-trimethyltransferase MLL3: KMT2C; [histone H3]-lysine4 N-trimethyltransferase MLL5: KMT2E; [histone H3]-lysine9 N-trimethyltransferase SUV39H: SUV39H1, SUV39H2; [histone H3]-lysine9 N-trimethyltransferase EHMT: EHMT2, EHMT1; [histone H3]-lysine4 N-trimethyltransferase SETD1: SETD1A, SETD1B; [histone H3]-lysine36 N-trimethyltransferase: SETD2; [histone H3]-lysine36 N-dimethyltransferase NSD2: NSD2; [histone H3]-lysine4 N-dimethyltransferase / [histone H3]-lysine27 N-dimethyltransferase: NSD3; [histone H3]-lysine4/36 N-trimethyltransferase SMYD: SMYD1, SMYD2, SMYD3; [histone H3]-lysine79 N-trimethyltransferase: DOT1L; [histone H4]-N-methyl-L-lysine20 N-methyltransferase: KMT5C (106840934), KMT5B (106844276); [histone H3]-lysine27 N-trimethyltransferase EZH2: EZH2; [histone H3]-lysine9 N-trimethyltransferase PRDM2: PRDM2; [histone H3]-lysine36 N-dimethyltransferase SETMAR: 106848471; [histone H3]-lysine4 N-trimethyltransferase MLL4: KMT2B; [histone H3]-lysine36 N-dimethyltransferase NSD1: NSD1; [histone H3]-lysine27 N-trimethyltransferase EZH1: EZH1; [histone H3]-lysine9 N-trimethyltransferase SETDB2: SETDB2; calmodulin-lysine N-methyltransferase: CAMKMT; [histone H3]-lysine4 N-trimethyltransferase PRDM7/9: PRDM7.
Protein N6,N6-dimethyl-L-lysine => Protein N6,N6,N6-trimethyl-L-lysine. S-Adenosyl-L-methionine + Protein N6,N6-dimethyl-L-lysine <=> S-Adenosyl-L-homocysteine + Protein N6,N6,N6-trimethyl-L-lysine (R04867, EC 2.1.1.354, 2.1.1.355, 2.1.1.356, 2.1.1.359, 2.1.1.360, 2.1.1.366, 2.1.1.60). Catalysed by [histone H3]-lysine4 N-trimethyltransferase ASH1L: ASH1L; [histone H3]-lysine4 N-trimethyltransferase MLL1: KMT2A; [histone H3]-lysine4 N-trimethyltransferase MLL2: KMT2D; [histone H3]-lysine4 N-trimethyltransferase MLL3: KMT2C; [histone H3]-lysine4 N-trimethyltransferase MLL5: KMT2E; [histone H3]-lysine9 N-trimethyltransferase SUV39H: SUV39H1, SUV39H2; [histone H3]-lysine9 N-trimethyltransferase EHMT: EHMT2, EHMT1; [histone H3]-N6,N6-dimethyl-lysine9 N-methyltransferase: SETDB1 (106846522); [histone H3]-lysine4 N-trimethyltransferase SETD1: SETD1A, SETD1B; [histone H3]-lysine36 N-trimethyltransferase: SETD2; [histone H3]-lysine36 N-dimethyltransferase NSD2: NSD2; [histone H3]-lysine4 N-dimethyltransferase / [histone H3]-lysine27 N-dimethyltransferase: NSD3; [histone H3]-lysine4/36 N-trimethyltransferase SMYD: SMYD1, SMYD2, SMYD3; [histone H3]-lysine79 N-trimethyltransferase: DOT1L; [histone H3]-lysine27 N-trimethyltransferase EZH2: EZH2; [histone H3]-lysine9 N-trimethyltransferase PRDM2: PRDM2; [histone H3]-lysine4 N-trimethyltransferase MLL4: KMT2B; [histone H3]-lysine36 N-dimethyltransferase NSD1: NSD1; [histone H3]-lysine27 N-trimethyltransferase EZH1: EZH1; [histone H3]-lysine9 N-trimethyltransferase SETDB2: SETDB2; calmodulin-lysine N-methyltransferase: CAMKMT; [histone H3]-lysine4 N-trimethyltransferase PRDM7/9: PRDM7.
N6,N6,N6-Trimethyl-L-lysine => (3S)-3-Hydroxy-N6,N6,N6-trimethyl-L-lysine. N6,N6,N6-Trimethyl-L-lysine + 2-Oxoglutarate + Oxygen <=> (3S)-3-Hydroxy-N6,N6,N6-trimethyl-L-lysine + Succinate + CO2 (R03451, EC 1.14.11.8). Catalysed by trimethyllysine dioxygenase: TMLHE (106827068).
4-Trimethylammoniobutanal => 4-Trimethylammoniobutanoate. 4-Trimethylammoniobutanal + NAD+ + H2O <=> 4-Trimethylammoniobutanoate + NADH + H+ (R03283, EC 1.2.1.3, 1.2.1.47). Catalysed by aldehyde dehydrogenase (NAD+): ALDH16A1 (106838292), ALDH3A2 (106838849), ALDH2 (106842261), ALDH1B1 (106843896); aldehyde dehydrogenase family 9 member A1: ALDH9A1 (106831128); aldehyde dehydrogenase family 7 member A1: ALDH7A1.
4-Trimethylammoniobutanoate => Carnitine. 4-Trimethylammoniobutanoate + 2-Oxoglutarate + Oxygen <=> Carnitine + Succinate + CO2 (R02397, EC 1.14.11.1). Catalysed by gamma-butyrobetaine dioxygenase: BBOX1 (106824925).

## Modules complete in this genome
Lysine degradation, lysine => saccharopine => acetoacetyl-CoA (M00032)
